# DNA damage response > nonhomologous end-joining (NHEJ) repair > Ku70-Ku80 helicase complex > component KU70

Organism: Lotus japonicus
Source: MapMan bin assignment (PLAZA 5.0)

Genes assigned to this bin (1):
- Lj5g0023092

Identifier: 14.4.1.1
Parent bin: DNA damage response > nonhomologous end-joining (NHEJ) repair > Ku70-Ku80 helicase complex
